One subsystem of Path2Models BMID000000141923, a genome-scale metabolic model of Wolbachia sp. subsp. Drosophila simulans (strain wRi): 57 reactions and 57 genes.
The model assigns no subsystems; reactions are grouped by the KEGG pathway of their KEGG reaction, so a group may be only a fragment of its pathway. Arrows are two-way because the pipeline did not curate directions.

reaction | equation | compartment | EC | gene rule | PMID
ATP:D-ribose-5-phosphate diphosphotransferase | H(+) + AMP + 5-phosphoribosyl diphosphate ⇌ ATP + D-ribose 5-phosphate | intracellular | 2.7.6.1 | WRi_000300 or MetaCyc_GHAN_30_MONOMER | -
5-phosphoribosylamine:diphosphate phospho-alpha-D-ribosyltransferase (glutamate-amidating) | H2O + L-glutamine zwitterion + 5-phosphoribosyl diphosphate ⇌ diphosphate(3-) + 5-phosphonato-D-ribosylaminium(1-) + L-glutamate | intracellular | 2.4.2.14 | WRi_012840 or MetaCyc_GHAN_1214_MONOMER | -
Xanthosine-5'-phosphate:L-glutamine amido-ligase (AMP-forming) | H2O + 5'-xanthylate(2-) + ATP + L-glutamine zwitterion ⇌ 2 H(+) + diphosphate(3-) + GMP(3-) + AMP + L-glutamate | intracellular | 6.3.4.1, 6.3.5.2 | WRi_001820 or MetaCyc_GHAN_166_MONOMER | -
5'-Phosphoribosylformylglycinamide:L-glutamine amido-ligase (ADP-forming) | H2O + ATP + L-glutamine zwitterion + N(2)-formyl-N(1)-(5-phospho-D-ribosyl)glycinamide(2-) ⇌ H(+) + 2-(Formamido)-N1-(5-prime-phosphoribosyl)acetamidine + ADP + L-glutamate + phosphate | intracellular | 6.3.5.3 | WRi_008720 or WRi_009750 or MetaCyc_GHAN_914_MONOMER | -
2-(Formamido)-N1-(5-phosphoribosyl)acetamidine cyclo-ligase (ADP-forming) | H(+) + ATP + 2-(Formamido)-N1-(5-prime-phosphoribosyl)acetamidine ⇌ H(+) + 5-amino-1-(5-phosphonato-D-ribosyl)imidazol-3-ium + ADP + phosphate | intracellular | 6.3.3.1 | WRi_009800 or MetaCyc_GHAN_919_MONOMER | -
5-amino-1-(5-phospho-D-ribosyl)imidazole:carbon-dioxide ligase (ADP-forming) | 2 H(+) + 5-carboxylatoamino-1-(5-O-phosphonato-D-ribosyl)imidazole(3-) + ADP + phosphate ⇌ ATP + 5-amino-1-(5-phosphonato-D-ribosyl)imidazol-3-ium + bicarbonate | intracellular | 6.3.4.18 | WRi_009960 or MetaCyc_GHAN_935_MONOMER | -
1-(5-phospho-D-ribosyl)-5-amino-4-imidazolecarboxylate carboxy-lyase | 2 H(+) + 5-amino-1-(5-phosphonato-D-ribosyl)imidazole-4-carboxylate ⇌ CO(2) + 5-amino-1-(5-phosphonato-D-ribosyl)imidazol-3-ium | intracellular | 4.1.1.21 | MetaCyc_GHAN_935_MONOMER or MetaCyc_GHAN_1262_MONOMER | -
Xanthosine-5'-phosphate:ammonia ligase (AMP-forming) | 2 H(+) + diphosphate(3-) + GMP(3-) + AMP ⇌ NH4(+) + 5'-xanthylate(2-) + ATP | intracellular | 6.3.4.1, 6.3.5.2 | WRi_001820 or MetaCyc_GHAN_166_MONOMER | -
IMP:NAD+ oxidoreductase | H(+) + NADH(2-) + 5'-xanthylate(2-) ⇌ IMP(2-) + H2O + NAD(+) | intracellular | 1.1.1.205 | WRi_001620 or MetaCyc_GHAN_150_MONOMER | -
IMP:L-aspartate ligase (GDP-forming) | H(+) + IMP(2-) + L-aspartate(1-) + GTP ⇌ 2 H(+) + GDP(2-) + N(6)-(1,2-dicarboxylatoethyl)-AMP(4-) + phosphate | intracellular | 6.3.4.4 | WRi_004490 or MetaCyc_GHAN_414_MONOMER | -
N6-(1,2-dicarboxyethyl)AMP AMP-lyase (fumarate-forming) | AMP + fumarate(2-) ⇌ N(6)-(1,2-dicarboxylatoethyl)-AMP(4-) | intracellular | 4.3.2.2 | WRi_006260 or MetaCyc_GHAN_586_MONOMER | -
2'-Deoxyguanosine 5'-diphosphate:oxidized-thioredoxin 2'-oxidoreductase | thioredoxin + GDP(2-) ⇌ thioredoxin disulfide + H2O + dGDP | intracellular | 1.17.4.1 | WRi_001830 or WRi_002040 or MetaCyc_GHAN_167_MONOMER or MetaCyc_GHAN_186_MONOMER | -
ATP:dGMP phosphotransferase | dGDP + ADP ⇌ ATP + dGMP(2-) | intracellular | 2.7.4.12, 2.7.4.8 | WRi_003060 | -
2'-Deoxyguanosine 5'-monophosphate phosphohydrolase | H2O + dGMP(2-) ⇌ 2'-deoxyguanosine + phosphate | intracellular | 3.1.3.2, 3.1.3.31, 3.1.3.5, 3.1.3.6, 3.6.1.11 | WRi_011130 | -
dGTP triphosphohydrolase | H2O + dGTP(3-) ⇌ H(+) + triphosphate(4-) + 2'-deoxyguanosine | intracellular | 3.1.5.1 | WRi_006490 or MetaCyc_GHAN_608_MONOMER | -
ATP:deoxyguanosine 5'-phosphotransferase | H(+) + dGMP(2-) + ADP ⇌ ATP + 2'-deoxyguanosine | intracellular | 2.7.1.113, 2.7.1.74 | WRi_011130 | -
ATP:dGDP phosphotransferase | H(+) + ATP + dGDP ⇌ dGTP(3-) + ADP | intracellular | 2.7.4.6 | WRi_011560 or MetaCyc_GHAN_1090_MONOMER | -
Deoxyguanosine 5'-triphosphate:DNA deoxynucleotidyltransferase (DNA-directed) | diphosphate(3-) + DNA ⇌ dGTP(3-) + DNA | intracellular | 2.7.7.7 | WRi_001440 or WRi_004220 or WRi_006220 or WRi_007850 or WRi_009520 or WRi_010970 or WRi_011020 | -
dGTP:pyruvate 2-O-phosphotransferase | pyruvate + dGTP(3-) ⇌ H(+) + dGDP + phosphoenolpyruvate | intracellular | 2.7.1.40 | WRi_011560 | -
ATP:pyruvate 2-O-phosphotransferase | pyruvate + ATP ⇌ H(+) + ADP + phosphoenolpyruvate | intracellular | 2.7.1.40 | WRi_011560 | -
dATP:pyruvate 2-O-phosphotransferase | pyruvate + dATP ⇌ H(+) + dADP + phosphoenolpyruvate | intracellular | 2.7.1.40 | WRi_011560 | -
ATP:dADP phosphotransferase | ATP + dADP ⇌ dATP + ADP | intracellular | 2.7.4.6 | WRi_011560 or MetaCyc_GHAN_1090_MONOMER | -
Deoxyadenosine 5'-triphosphate:DNA deoxynucleotidyltransferase (DNA-directed) | diphosphate(3-) + DNA ⇌ dATP + DNA | intracellular | 2.7.7.7 | WRi_001440 or WRi_004220 or WRi_006220 or WRi_007850 or WRi_009520 or WRi_010970 or WRi_011020 | -
2'-Deoxyadenosine 5'-diphosphate:oxidized-thioredoxin 2'-oxidoreductase | thioredoxin + ADP ⇌ thioredoxin disulfide + H2O + dADP | intracellular | 1.17.4.1 | WRi_001830 or WRi_002040 | -
ATP:dAMP phosphotransferase | dADP + ADP ⇌ ATP + dAMP | intracellular | 2.7.4.11, 2.7.4.3 | WRi_004990 | -
2'-Deoxyadenosine 5'-monophosphate phosphohydrolase | H2O + dAMP ⇌ 2'-deoxyadenosine + phosphate | intracellular | 3.1.3.5 | WRi_011130 | -
ATP:deoxyadenosine 5'-phosphotransferase | H(+) + dAMP + ADP ⇌ ATP + 2'-deoxyadenosine | intracellular | 2.7.1.74, 2.7.1.76 | WRi_011130 | -
GTP:pyruvate 2-O-phosphotransferase | H(+) + pyruvate + GTP ⇌ H(+) + GDP(2-) + phosphoenolpyruvate | intracellular | 2.7.1.40 | WRi_011560 | -
ATP:GMP phosphotransferase | H(+) + GMP(3-) + ATP ⇌ GDP(2-) + ADP | intracellular | 2.7.4.8 | WRi_003060 or MetaCyc_GHAN_284_MONOMER | -
polyribonucleotide:phosphate guanylyltransferase | A 3'-phosphopolynucleotide + phosphate ⇌ GDP(2-) + A 3'-phosphopolynucleotide | intracellular | 2.7.7.8 | WRi_008390 | -
polyribonucleotide:phosphate adenylyltransferase | A 3'-phosphopolynucleotide + phosphate ⇌ A 3'-phosphopolynucleotide + ADP | intracellular | 2.7.7.8 | WRi_008390 | -
ATP:polynucleotide adenylyltransferase | ATP + A 3'-phosphopolynucleotide ⇌ diphosphate(3-) + A 3'-phosphopolynucleotide | intracellular | 2.7.7.19, 2.7.7.48, 2.7.7.6 | WRi_000230 or WRi_004960 or WRi_013320 | -
GTP:RNA guanylyltransferase (DNA-directed) | A 3'-phosphopolynucleotide + GTP ⇌ diphosphate(3-) + A 3'-phosphopolynucleotide | intracellular | 2.7.7.48, 2.7.7.6 | WRi_000230 or WRi_004960 or WRi_013320 | -
GMP:diphosphate 5-phospho-alpha-D-ribosyltransferase | guanine + 5-phosphoribosyl diphosphate ⇌ diphosphate(3-) + GMP(3-) | intracellular | 2.4.2.22, 2.4.2.7, 2.4.2.8 | - | -
Guanosine 5'-monophosphate phosphohydrolase | guanosine + phosphate ⇌ GMP(3-) + H2O | intracellular | 3.1.3.1, 3.1.3.2, 3.1.3.25, 3.1.3.31, 3.1.3.5, 3.1.3.6, 3.6.1.11 | WRi_011130 | -
AMP:diphosphate phospho-D-ribosyltransferase | adenine + 5-phosphoribosyl diphosphate ⇌ diphosphate(3-) + AMP | intracellular | 2.4.2.7, 2.4.2.8 | - | -
ATP:GDP phosphotransferase | H(+) + GTP + ADP ⇌ ATP + GDP(2-) | intracellular | 2.7.4.6, 2.7.4.8 | WRi_011560 or MetaCyc_GHAN_1090_MONOMER | -
GTP phosphohydrolase | H(+) + H2O + GTP ⇌ H(+) + GDP(2-) + phosphate | intracellular | 3.6.1.15, 3.6.1.3, 3.6.1.5, 3.6.5.-, 3.6.5.1, 3.6.5.2, 3.6.5.3, 3.6.5.4, 3.6.5.5, 3.6.5.6, 3.6.5.n1 | MetaCyc_GHAN_231_MONOMER or MetaCyc_GHAN_1048_MONOMER or MetaCyc_GHAN_1047_MONOMER | -
Inosine 5'-monophosphate phosphohydrolase | inosine + phosphate ⇌ IMP(2-) + H2O | intracellular | 3.1.3.1, 3.1.3.31, 3.1.3.5 | WRi_011130 | -
IMP 1,2-hydrolase (decyclizing) | IMP(2-) + H2O ⇌ 5-formamido-1-(5-phospho-D-ribosyl)imidazole-4-carboxamide(2-) | intracellular | 2.1.2.3, 3.5.4.10 | WRi_008310 or MetaCyc_GHAN_783_MONOMER | -
10-Formyltetrahydrofolate:5'-phosphoribosyl-5-amino-4-imidazolecarboxamide formyltransferase | 10-formyltetrahydrofolate(2-) + 5-amino-1-(5-phospho-D-ribosyl)imidazole-4-carboxamide(2-) ⇌ 5-formamido-1-(5-phospho-D-ribosyl)imidazole-4-carboxamide(2-) + (6S)-5,6,7,8-tetrahydrofolate | intracellular | 2.1.2.3 | WRi_008310 or WRi_006060 or MetaCyc_GHAN_783_MONOMER | -
5-formaminoimidazole-4-carboxamide-1-beta-D-ribofuranosyl 5'-monophosphate synthetase | ATP + 5-amino-1-(5-phospho-D-ribosyl)imidazole-4-carboxamide(2-) + formate ⇌ 5-formamido-1-(5-phospho-D-ribosyl)imidazole-4-carboxamide(2-) + ADP + phosphate | intracellular | 6.3.4.- | WRi_008310 | -
10-Formyltetrahydrofolate:5'-phosphoribosylglycinamide formyltransferase | H(+) + N(2)-formyl-N(1)-(5-phospho-D-ribosyl)glycinamide(2-) + (6S)-5,6,7,8-tetrahydrofolate ⇌ 10-formyltetrahydrofolate(2-) + N(1)-(5-phospho-D-ribosyl)glycinamide(1-) | intracellular | 2.1.2.2 | WRi_006060 or WRi_008310 or MetaCyc_GHAN_567_MONOMER | -
5-Phospho-D-ribosylamine:glycine ligase (ADP-forming) | H(+) + N(1)-(5-phospho-D-ribosyl)glycinamide(1-) + ADP + phosphate ⇌ glycine + ATP + 5-phosphonato-D-ribosylaminium(1-) | intracellular | 6.3.4.13 | WRi_000270 or MetaCyc_GHAN_27_MONOMER | -
Xanthosine 5'-phosphate phosphohydrolase | H2O + 5'-xanthylate(2-) ⇌ xanthosine + phosphate | intracellular | 3.1.3.5 | WRi_011130 | -
1-(5'-Phosphoribosyl)-5-amino-4-(N-succinocarboxamide)-imidazole AMP-lyase | (2S)-2-[5-amino-1-(5-O-phosphonato-beta-D-ribosyl)imidazole-4-carboxamido]succinate ⇌ 5-amino-1-(5-phospho-D-ribosyl)imidazole-4-carboxamide(2-) + fumarate(2-) | intracellular | 4.3.2.2 | WRi_006260 or MetaCyc_GHAN_586_MONOMER | -
1-(5-Phosphoribosyl)-5-amino-4-carboxyimidazole:L-aspartate ligase (ADP-forming) | H(+) + (2S)-2-[5-amino-1-(5-O-phosphonato-beta-D-ribosyl)imidazole-4-carboxamido]succinate + ADP + phosphate ⇌ ATP + L-aspartate(1-) + 5-amino-1-(5-phosphonato-D-ribosyl)imidazole-4-carboxylate | intracellular | 6.3.2.6 | WRi_009790 or MetaCyc_GHAN_918_MONOMER | -
5-carboxyamino-1-(5-phospho-D-ribosyl)imidazole carboxymutase | 5-amino-1-(5-phosphonato-D-ribosyl)imidazole-4-carboxylate ⇌ 5-carboxylatoamino-1-(5-O-phosphonato-D-ribosyl)imidazole(3-) | intracellular | 5.4.99.18 | WRi_013340 or MetaCyc_GHAN_1262_MONOMER | -
ATP:ADP phosphatransferase | ATP + ADP ⇌ ATP + ADP | intracellular | 2.4.2.12, 2.7.4.6, 3.6.4.10 | WRi_011560 | -
ATP:AMP phosphotransferase | AMP + ATP ⇌ 2 ADP | intracellular | 2.7.4.3 | WRi_004990 or MetaCyc_GHAN_463_MONOMER | -
ATP:IDP phosphotransferase | H(+) + ATP + IDP ⇌ ITP(3-) + ADP | intracellular | 2.7.4.6 | WRi_011560 | -
ATP:dIDP phosphotransferase | dIDP + ATP ⇌ dITP + ADP | intracellular | 2.7.4.6 | WRi_011560 | -
ATP:adenosine 5'-phosphotransferase | H(+) + AMP + ADP ⇌ adenosine + ATP | intracellular | 2.7.1.20, 2.7.1.74 | WRi_011130 | -
Adenosine 5'-monophosphate phosphohydrolase | adenosine + phosphate ⇌ AMP + H2O | intracellular | 3.1.3.1, 3.1.3.2, 3.1.3.31, 3.1.3.5, 3.1.3.6, 3.6.1.11, 3.6.1.5, 3.6.1.9 | WRi_011130 | -
Adenosine:phosphate alpha-D-ribosyltransferase | adenosine + phosphate ⇌ adenine + alpha-D-ribose 1-phosphate(2-) | intracellular | 2.4.2.1, 2.4.2.28 | - | -
guanosine:phosphate alpha-D-ribosyltransferase | guanine + alpha-D-ribose 1-phosphate(2-) ⇌ guanosine + phosphate | intracellular | 2.4.2.1, 2.4.2.15 | - | -
ATP phosphohydrolase | H2O + ATP ⇌ H(+) + ADP + phosphate | intracellular | 3.6.3.6 | MetaCyc_GHAN_855_MONOMER | -

Genes: WRi_000300, MetaCyc_GHAN_30_MONOMER, WRi_001830, WRi_002040, MetaCyc_GHAN_167_MONOMER, MetaCyc_GHAN_186_MONOMER, WRi_012840, MetaCyc_GHAN_1214_MONOMER, WRi_000270, MetaCyc_GHAN_27_MONOMER, WRi_006060, WRi_008310, MetaCyc_GHAN_567_MONOMER, WRi_009800, MetaCyc_GHAN_919_MONOMER, MetaCyc_GHAN_783_MONOMER, WRi_006260, MetaCyc_GHAN_586_MONOMER, WRi_009790, MetaCyc_GHAN_918_MONOMER, WRi_008390, WRi_000230, WRi_004960, WRi_013320, WRi_001440, WRi_004220, WRi_006220, WRi_007850, WRi_009520, WRi_010970, WRi_011020, WRi_011560, MetaCyc_GHAN_1090_MONOMER, WRi_004990, MetaCyc_GHAN_463_MONOMER, WRi_004490, MetaCyc_GHAN_414_MONOMER, WRi_011130, WRi_001620, MetaCyc_GHAN_150_MONOMER, WRi_001820, MetaCyc_GHAN_166_MONOMER, WRi_003060, MetaCyc_GHAN_284_MONOMER, WRi_008720, WRi_009750, MetaCyc_GHAN_914_MONOMER, WRi_006490, MetaCyc_GHAN_608_MONOMER, WRi_009960, MetaCyc_GHAN_935_MONOMER, WRi_013340, MetaCyc_GHAN_1262_MONOMER, MetaCyc_GHAN_855_MONOMER, MetaCyc_GHAN_231_MONOMER, MetaCyc_GHAN_1048_MONOMER, MetaCyc_GHAN_1047_MONOMER

Subsystem: Purine metabolism